Type V secretion system in Oryzomicrobium terrae TPP412

Genome GCF_008274805.1 (Betaproteobacteria); 2 of 4 orthologous groups present.

- FhaC, Two-partner (type Vb) secretion system  protein, HlyB/FhaC/ShlB/HecB family (COG2831): OTERR_RS14805 (WP_187775259.1, 581 aa)
- TamB, Autotransporter translocation and assembly protein TamB (COG2911): OTERR_RS09100 (WP_149425556.1, 1551 aa)
Not found in this genome: Hia (COG5295), EstA (COG5571)
